Organism: gamma proteobacterium SS-5, genome GCA_009497875.2 (Gammaproteobacteria); 1 of 7 orthologous groups of one pathway present.

- DotG, Type IVB secretion/DNA transfer system protein DotG/IcmE, contains pentapeptide repeats (COG1357): D5125_00225 (QFY88029.2, 268 aa), D5125_05705 (QFY89012.1, 284 aa)
Not found in this genome: DotC (COG6034), DotD (COG6035), DotE (COG6036), DotF (COG6037), DotH (COG6038), DotN (COG6039)

Pathway or system: Type IVB secretion/DNA transfer system.
